Pathway: Bacterial chemotaxis - Halobacillus litoralis
KEGG pathway hli02030
Organism: Halobacillus litoralis (Prokaryotes > Bacteria > Bacilli > Halobacillus)
The steps and any description are KEGG's general ones. This genome's genes are matched to them by orthology.
Class: Cellular Processes > Cell motility

Interactions and regulation (reference wiring, genes placed by orthology)
  HLI_01575 [cheA] activates HLI_01625 [cheY], HLI_01580 [cheB] and HLI_02775 [cheV] by phosphorylation.
  HLI_01580 [cheB] activates and inhibits HLI_03515 [mcp] by demethylation.
  HLI_03515 [mcp] activates the complex of HLI_01570 [cheW] + HLI_01575 [cheA].
  HLI_01625 [cheY] acts indirectly on the complex of HLI_01630 [fliN] + HLI_01635 [fliM] + HLI_01690 [fliG].
  HLI_01625 [cheY] dissociates from HLI_01565 [cheC].
  HLI_01565 [cheC] binds HLI_01560 [cheD].
  HLI_01560 [cheD] activates HLI_03515 [mcp].
  The complex of HLI_01630 [fliN] + HLI_01635 [fliM] + HLI_01690 [fliG] acts indirectly on the complex of HLI_17740 [motA] + HLI_17745 [motB].
  HLI_00480 [cheR] activates and inhibits HLI_03515 [mcp] by methylation.
  HLI_00740 [cheX] inhibits HLI_01625 [cheY] by dephosphorylation.
  HLI_01630 [fliN] inhibits HLI_01625 [cheY] by dephosphorylation.

Genes
  HLI_00480: chemotaxis protein CheR [K00575; EC 2.1.1.80]
  HLI_01690: flagellar motor switch protein FliG [K02410]
  HLI_01635: flagellar motor switch protein FliM [K02416]
  HLI_01630: flagellar motor switch protein FliN [K02417]
  HLI_17740: chemotaxis protein MotA [K02556]
  HLI_17745: chemotaxis protein MotB [K02557]
  HLI_03515: hypothetical protein [K03406]
  HLI_01575: chemotaxis protein CheA [K03407; EC 2.7.13.3]
  HLI_01570: purine-binding chemotaxis protein CheW [K03408]
  HLI_00740: chemotaxis protein CheX [K03409]
  HLI_01565: chemotaxis protein CheC [K03410]
  HLI_01560: chemotaxis protein CheD [K03411; EC 3.5.1.44]
  HLI_01580: chemotaxis response regulator protein-glutamate methylesterase [K03412; EC 3.1.1.61, 3.5.1.44]
  HLI_01625: two-component system response regulator [K03413]
  HLI_02775: two-component system, chemotaxis family, chemotaxis protein CheV [K03415]
